Organism: Eggerthella lenta DSM 2243, genome GCF_000024265.1 (Actinomycetota); 6 of 12 orthologous groups of one pathway present.

- CpaB, Flp/Tad pilus assembly protein CpaB/RcpC (COG3745): ELEN_RS02680 (WP_009608013.1, 215 aa), ELEN_RS02770 (WP_227101181.1, 264 aa), ELEN_RS04395 (WP_015760245.1, 432 aa), ELEN_RS08810 (WP_158539332.1, 264 aa)
- CpaE, Flp/Tad pilus assembly ATPase CpaE/TadZ, contains N-terminal REC/TadZ_N domain (COG4963): ELEN_RS02685 (WP_015760035.1, 436 aa)
- CpaF, Flp/Tad pilus assembly ATPase CpaF/TadA (COG4962): ELEN_RS02690 (WP_009306149.1, 440 aa), ELEN_RS02775 (WP_009608003.1, 439 aa), ELEN_RS04390 (WP_015760244.1, 446 aa), ELEN_RS08805 (WP_015760764.1, 430 aa)
- TadB, Flp/Tad pilus assembly platform protein TadB (COG4965): ELEN_RS02695 (WP_009608040.1, 322 aa), ELEN_RS02780 (WP_009306167.1, 306 aa), ELEN_RS02785 (WP_009608092.1, 313 aa), ELEN_RS04385 (WP_015760243.1, 296 aa), ELEN_RS08800 (WP_015760763.1, 306 aa)
- TadC, Flp/Tad pilus assembly platform protein TadC (COG2064): ELEN_RS02700 (WP_009607990.1, 312 aa), ELEN_RS04380 (WP_015760242.1, 288 aa), ELEN_RS08795 (WP_158539331.1, 248 aa)
- TadE, Flp/Tad pilus assembly protein TadE/TadG (TadG includes C-terminal von Willebrand factor A (vWFA) domain) (COG4961): ELEN_RS02715 (WP_009608079.1, 168 aa), ELEN_RS02760 (WP_009608007.1, 157 aa)
Not found in this genome: CpaA (COG4960), CpaC (COG4964), Flp (COG3847), RcpB (COG6008), TadD (COG5010), TadF (COG6007)

Pathway or system: Flp/Tad pili.
